DUMP biosynthesis in Acidianus brierleyi

Class: Pyrimidine metabolism. Proteins placed by automatic annotation (unreviewed entries).

Sub-pathway: dUMP from dCTP (dUTP route)
Step 1 of 2: dCTP deaminase (EC 3.5.4.13). Genes: dcd (DFR85_06765, A0A2U9IE72)
  dCTP + H2O + H(+) = dUTP + NH4(+) [RHEA:22680]
